Organism: Arabidopsis thaliana
Source: MapMan bin assignment (PLAZA 5.0)

Genes assigned to this bin (3):
- AT3G09100
- AT5G01290
- AT5G28210

MapMan bin: RNA processing > RNA 5'-end capping > mRNA capping enzyme
Identifier: 16.1.1
Parent bin: RNA processing > RNA 5'-end capping
